Chloroalkane and chloroalkene degradation - Psychrobacter cibarius
KEGG pathway pcia00625
Organism: Psychrobacter cibarius (Prokaryotes > Bacteria > other Gammaproteobacteria > Psychrobacter)
Genes are placed on KEGG's reference pathway by orthology. The organism may not use every step.
Class: Metabolism > Xenobiotics biodegradation and metabolism

## Reactions
* Chloroacetaldehyde => Chloroacetic acid. Chloroacetaldehyde + NAD+ + H2O <=> Chloroacetic acid + NADH + H+ (R05286, EC 1.2.1.3). Catalysed by aldehyde dehydrogenase (NAD+): Q6344_07995.
* Chloroacetic acid => Glycolate. Chloroacetic acid + H2O <=> Glycolate + Hydrochloric acid (R05287, EC 3.8.1.2). Catalysed by 2-haloacid dehalogenase: Q6344_11455.
* trans-3-Chloro-2-propene-1-ol => trans-3-Chloroallyl aldehyde. trans-3-Chloro-2-propene-1-ol + NAD+ <=> trans-3-Chloroallyl aldehyde + NADH + H+ (R05233, EC 1.1.1.1). Catalysed by S-(hydroxymethyl)glutathione dehydrogenase / alcohol dehydrogenase: Q6344_11460; alcohol dehydrogenase, propanol-preferring: adhP (Q6344_10880).
* trans-3-Chloroallyl aldehyde => trans-3-Chloroacrylic acid. trans-3-Chloroallyl aldehyde + H2O <=> trans-3-Chloroacrylic acid + 2 H+ (R05237, EC 1.2.1.3). Catalysed by aldehyde dehydrogenase (NAD+): Q6344_07995.
* cis-3-Chloro-2-propene-1-ol => cis-3-Chloroallyl aldehyde. cis-3-Chloro-2-propene-1-ol + NAD+ <=> cis-3-Chloroallyl aldehyde + NADH + H+ (R05234, EC 1.1.1.1). Catalysed by S-(hydroxymethyl)glutathione dehydrogenase / alcohol dehydrogenase: Q6344_11460; alcohol dehydrogenase, propanol-preferring: adhP.
* cis-3-Chloroallyl aldehyde => cis-3-Chloroacrylic acid. cis-3-Chloroallyl aldehyde + H2O <=> cis-3-Chloroacrylic acid + 2 H+ (R05238, EC 1.2.1.3). Catalysed by aldehyde dehydrogenase (NAD+): Q6344_07995.
